One CAZy family.
Mechanism: Retaining (inferred) e

Activities (name, then the residues and bonds around the reacting bond, then the reactant):
EC 3.2.1.58: glucan exo-b-1,3-glucosidase [bDGlcp 1,3 bDGlcp 1,3 bDGlcp H2O
Characterized enzymes:
exo-β-1,3-glucanase (Sun1;Thr1;AfSUN1;AFUA_7G05450), EC 3.2.1.58 - Aspergillus fumigatus Af293; GenBank EAL86926.1; UniProt Q4WGL5
exo-β-1,3-glucanase (Sun41;Sun4;CaSUN41;CaO19.11124, EC 3.2.1.58 - Candida albicans SC5314; GenBank EAK92130.1; UniProt Q59NP5

Together, these records describe Glycoside Hydrolase family GH132.